Organism: Agrobacterium oryzihabitans. Proteins placed by automatic annotation (unreviewed entries).

Sub-pathway: AMP from IMP
Step 1 of 2: adenylosuccinate synthase (EC 6.3.4.4). Genes: purA (G3A56_13735, A0A7L5BJ72)
  IMP + L-aspartate + GTP = N(6)-(1,2-dicarboxyethyl)-AMP + GDP + phosphate + 2 H(+) [RHEA:15753]
Step 2 of 2: adenylosuccinate lyase (EC 4.3.2.2). Genes: G3A56_00870 (A0A7L5BCW9)
  (2S)-2-[5-amino-1-(5-phospho-beta-D-ribosyl)imidazole-4-carboxamido]succinate = 5-amino-1-(5-phospho-beta-D-ribosyl)imidazole-4-carboxamide + fumarate [RHEA:23920]
  N(6)-(1,2-dicarboxyethyl)-AMP = fumarate + AMP [RHEA:16853]

Pathway: AMP biosynthesis via de novo pathway (purine metabolism) in Agrobacterium oryzihabitans.
